# Protein biosynthesis > ribosome biogenesis > large ribosomal subunit (LSU) > LSU proteome > component RPL10

Organism: Trifolium pratense
Source: MapMan bin assignment (PLAZA 5.0)

Genes assigned to this bin (5):
TPR.G8398, TPR.G33947, TPR.G13800, TPR.G13968, TPR.G13899

Identifier: 17.1.2.1.9
Parent bin: Protein biosynthesis > ribosome biogenesis > large ribosomal subunit (LSU) > LSU proteome
